One subsystem of Pitalicum (Penicillium-GEMs), a genome-scale metabolic model of Penicillium italicum: 8 reactions and 10 genes.
The model file names no subsystems; reactions are grouped by the subsystem or pathway that their identifiers have in BiGG, VMH, KEGG or MetaCyc, so a group may be only a fragment of its pathway.

- ATP + D-ribose 5-phosphate ⇌ H+ + 5-phospho-alpha-D-ribose 1-diphosphate + AMP in the CCO-CYTOSOL. no name ENZRXN66-5784, encoded by KGO78441.1 or KGO75597.1 or KGO78439.1.
- orotate + 5-phospho-alpha-D-ribose 1-diphosphate → diphosphate + orotidine 5'-phosphate in the CCO-CYTOSOL. no name ENZRXN3O-1475, encoded by KGO76140.1.
- H+ + orotidine 5'-phosphate → CO2 + UMP in the CCO-CYTOSOL. no name ENZRXN3O-1101, encoded by KGO73855.1.
- UMP + ATP → ADP + UDP in the CCO-CYTOSOL. no name ENZRXN-18493, encoded by KGO77522.1.
- ATP + UDP → UTP + ADP in the CCO-CYTOSOL. no name ENZRXN66-2249, encoded by KGO63968.1.
- UTP + L-glutamine + H2O + ATP → ADP + CTP + L-glutamate + phosphate + 2 H+ in the CCO-CYTOSOL. no name ENZRXN66-367, encoded by KGO65916.1 or KGO69533.1.
- carbamoyl phosphate + L-aspartate → phosphate + N-carbamoyl-L-aspartate + H+ in the CCO-CYTOSOL. no name ENZRXN66-580, encoded by KGO76233.1.
- H+ + N-carbamoyl-L-aspartate → (S)-dihydroorotate + H2O in the CCO-CYTOSOL. no name ENZRXN66-204, encoded by KGO76233.1.

Genes: KGO73855.1, KGO78441.1, KGO75597.1, KGO78439.1, KGO77522.1, KGO63968.1, KGO76233.1, KGO65916.1, KGO69533.1, KGO76140.1

Subsystem: superpathway of histidine, purine, and pyrimidine biosynthesis